# augustus_masked-scaffold20862-abinit-gene-0.0 targets (part 5 of 6)

Organism: Eragrostis tef
Source: PlantRegMap
Method: promoter scan with the factor's binding motif, no further support

Genes with the motif in their promoter, continued:
maker-scaffold2270-snap-gene-0.29, maker-scaffold8324-snap-gene-0.27, maker-scaffold4350-snap-gene-0.21, snap_masked-scaffold9480-abinit-gene-0.11, snap_masked-scaffold313-abinit-gene-0.11, maker-scaffold9872-augustus-gene-0.29, maker-scaffold555-snap-gene-1.56, maker-scaffold389-augustus-gene-2.35, maker-scaffold8146-snap-gene-0.4, maker-scaffold664-augustus-gene-1.34, maker-scaffold4252-snap-gene-0.52, maker-scaffold1052-snap-gene-2.33, maker-scaffold449-augustus-gene-0.29, snap_masked-scaffold4599-abinit-gene-0.13, maker-scaffold2972-augustus-gene-0.22, augustus_masked-scaffold4703-abinit-gene-1.15, maker-scaffold554-augustus-gene-1.27, augustus_masked-scaffold1309-abinit-gene-2.13, maker-scaffold235-augustus-gene-0.40, maker-scaffold2261-augustus-gene-0.33, augustus_masked-scaffold8676-abinit-gene-0.0, maker-scaffold2113-augustus-gene-0.31, augustus_masked-scaffold1068-abinit-gene-2.0, maker-scaffold2523-snap-gene-0.18, maker-scaffold528-snap-gene-1.27,
maker-scaffold472-snap-gene-0.17, maker-scaffold2964-augustus-gene-1.41, maker-scaffold1313-snap-gene-0.52, maker-scaffold2660-augustus-gene-2.13, snap_masked-scaffold1865-abinit-gene-0.22, maker-scaffold5458-snap-gene-1.42, maker-scaffold2209-snap-gene-1.55, maker-scaffold326-augustus-gene-0.43, maker-scaffold6266-snap-gene-0.31, maker-scaffold10297-snap-gene-0.47, maker-scaffold504-snap-gene-3.19, maker-scaffold5890-augustus-gene-0.4, snap_masked-scaffold10416-abinit-gene-0.16, maker-scaffold3647-snap-gene-0.36, snap_masked-scaffold8798-abinit-gene-0.10, maker-scaffold4955-augustus-gene-0.13, maker-scaffold1137-snap-gene-1.33, augustus_masked-scaffold3866-abinit-gene-0.7, maker-scaffold2670-snap-gene-1.28, maker-scaffold1181-snap-gene-0.23, maker-scaffold5042-augustus-gene-0.44, maker-scaffold2307-augustus-gene-0.29, maker-scaffold16173-augustus-gene-0.2, maker-scaffold7613-augustus-gene-0.37, maker-scaffold1532-snap-gene-0.26,
augustus_masked-scaffold10236-abinit-gene-1.2, snap_masked-scaffold2532-abinit-gene-1.13, snap_masked-scaffold883-abinit-gene-2.15, maker-scaffold6718-augustus-gene-0.15, maker-scaffold10719-augustus-gene-0.10, snap_masked-scaffold2140-abinit-gene-0.10, maker-scaffold2865-snap-gene-0.36, maker-scaffold100-augustus-gene-0.37, maker-scaffold8669-augustus-gene-0.5, maker-scaffold346-augustus-gene-1.38, maker-scaffold575-augustus-gene-0.20, augustus_masked-scaffold7631-abinit-gene-1.2, augustus_masked-scaffold2224-abinit-gene-2.7, maker-scaffold5049-snap-gene-0.37, snap_masked-scaffold335-abinit-gene-0.6, maker-scaffold3280-augustus-gene-1.29, maker-scaffold1402-snap-gene-0.52, maker-scaffold4893-snap-gene-1.18, snap_masked-scaffold3971-abinit-gene-0.28, maker-scaffold1636-augustus-gene-3.18, augustus_masked-scaffold1510-abinit-gene-0.9, augustus_masked-scaffold562-abinit-gene-2.5, maker-scaffold1919-snap-gene-1.25, maker-scaffold1167-augustus-gene-0.15, maker-scaffold2580-augustus-gene-0.28,
maker-scaffold547-augustus-gene-0.16, snap_masked-scaffold3161-abinit-gene-0.30, maker-scaffold11565-snap-gene-0.20, maker-scaffold4802-snap-gene-1.35, maker-scaffold2985-augustus-gene-0.17, augustus_masked-scaffold2832-abinit-gene-0.2, maker-scaffold8257-snap-gene-0.19, maker-scaffold9016-snap-gene-0.34, snap_masked-scaffold3423-abinit-gene-1.3, augustus_masked-scaffold1701-abinit-gene-0.0, maker-scaffold827-snap-gene-0.45, maker-scaffold1300-snap-gene-1.59, maker-scaffold2444-augustus-gene-1.35, maker-scaffold2876-snap-gene-0.18, augustus_masked-scaffold1663-abinit-gene-0.0, augustus_masked-scaffold1877-abinit-gene-0.3, maker-scaffold5218-snap-gene-0.29, maker-scaffold16196-snap-gene-0.5, maker-scaffold15813-snap-gene-0.20, maker-scaffold4647-snap-gene-0.33, maker-scaffold743-snap-gene-0.44, augustus_masked-scaffold233-abinit-gene-0.6, maker-scaffold5348-snap-gene-0.32, snap_masked-scaffold725-abinit-gene-1.17, maker-scaffold2550-snap-gene-0.44,
maker-scaffold2572-snap-gene-1.32, maker-scaffold2822-snap-gene-0.42, maker-scaffold762-snap-gene-1.39, maker-scaffold2717-augustus-gene-0.38, maker-scaffold9168-snap-gene-0.17, snap_masked-scaffold3706-abinit-gene-0.25, maker-scaffold7347-augustus-gene-0.39, maker-scaffold2028-augustus-gene-2.26, maker-scaffold3061-snap-gene-0.38, maker-scaffold7459-snap-gene-0.3, maker-scaffold3648-snap-gene-2.20, maker-scaffold10335-snap-gene-0.12, maker-scaffold2628-snap-gene-2.25, maker-scaffold1137-snap-gene-0.33, maker-scaffold2717-augustus-gene-1.21, augustus_masked-scaffold10437-abinit-gene-0.8, maker-scaffold12370-snap-gene-0.23, maker-scaffold3908-augustus-gene-0.34, maker-scaffold867-snap-gene-0.45, augustus_masked-scaffold2699-abinit-gene-0.16, maker-scaffold5194-augustus-gene-0.21, augustus_masked-scaffold2406-abinit-gene-0.2, maker-scaffold19442-augustus-gene-0.10, maker-scaffold5972-snap-gene-0.8, maker-scaffold6771-snap-gene-0.42,
maker-scaffold3099-augustus-gene-0.33, maker-scaffold2462-augustus-gene-1.41, maker-scaffold3225-snap-gene-0.21, maker-scaffold6799-snap-gene-0.33, maker-scaffold105-snap-gene-2.70, maker-scaffold3727-snap-gene-1.32, maker-scaffold5297-augustus-gene-0.39, augustus_masked-scaffold380-abinit-gene-2.15, maker-scaffold942-snap-gene-2.45, maker-scaffold3495-snap-gene-0.47, maker-scaffold1711-snap-gene-0.6, maker-scaffold4846-augustus-gene-0.15, maker-scaffold5876-augustus-gene-0.30, augustus_masked-scaffold4382-abinit-gene-1.5, snap_masked-scaffold13848-abinit-gene-0.8, maker-scaffold5248-augustus-gene-0.1, maker-scaffold2641-augustus-gene-0.26, maker-scaffold10873-augustus-gene-0.14, maker-scaffold5440-snap-gene-0.32, maker-scaffold4400-snap-gene-0.22, maker-scaffold4585-snap-gene-1.48, maker-scaffold3338-snap-gene-0.28, snap_masked-scaffold10155-abinit-gene-0.1, maker-scaffold7772-snap-gene-0.0, maker-scaffold4193-snap-gene-0.4,
maker-scaffold1687-snap-gene-2.15, augustus_masked-scaffold2163-abinit-gene-1.16, maker-scaffold4730-augustus-gene-1.25, maker-scaffold6535-snap-gene-0.28, maker-scaffold3688-snap-gene-0.36, maker-scaffold1753-snap-gene-0.36, augustus_masked-scaffold2307-abinit-gene-1.7, maker-scaffold1710-snap-gene-2.22, maker-scaffold4271-augustus-gene-0.24, snap_masked-scaffold4784-abinit-gene-0.17, maker-scaffold1820-snap-gene-0.45, maker-scaffold3908-augustus-gene-2.26, maker-scaffold2871-snap-gene-0.44, maker-scaffold1224-snap-gene-0.26, maker-scaffold7689-augustus-gene-0.48, maker-scaffold10720-snap-gene-0.33, augustus_masked-scaffold2703-abinit-gene-1.17, maker-scaffold3942-augustus-gene-1.38, maker-scaffold2063-snap-gene-1.34, maker-scaffold1325-augustus-gene-0.28, maker-scaffold803-augustus-gene-0.31, maker-scaffold1832-snap-gene-1.44, maker-scaffold5866-snap-gene-1.39, maker-scaffold3665-snap-gene-0.31, maker-scaffold5004-augustus-gene-0.13,
snap_masked-scaffold453-abinit-gene-1.21, maker-scaffold8112-augustus-gene-0.23, maker-scaffold7436-augustus-gene-0.11, maker-scaffold202-augustus-gene-3.32, maker-scaffold2264-augustus-gene-0.48, maker-scaffold7349-augustus-gene-1.40, maker-scaffold6388-snap-gene-0.23, snap_masked-C8386517-abinit-gene-0.1, maker-scaffold1316-snap-gene-2.5, maker-scaffold3824-augustus-gene-0.16, maker-scaffold1642-augustus-gene-0.44, maker-scaffold1856-snap-gene-0.21, maker-scaffold5373-augustus-gene-1.37, maker-scaffold1235-snap-gene-1.14, maker-scaffold15065-augustus-gene-0.12, maker-scaffold3553-augustus-gene-0.18, maker-scaffold2559-augustus-gene-1.38, maker-scaffold5048-snap-gene-0.15, maker-scaffold5675-snap-gene-0.39, maker-scaffold4482-augustus-gene-0.16, maker-scaffold309-snap-gene-0.26, maker-scaffold326-snap-gene-1.62, maker-scaffold6260-snap-gene-0.11, maker-scaffold615-augustus-gene-0.13, augustus_masked-scaffold114-abinit-gene-0.2,
augustus_masked-scaffold3314-abinit-gene-0.1, maker-scaffold10080-augustus-gene-0.41, maker-scaffold2583-snap-gene-0.30, augustus_masked-scaffold5841-abinit-gene-2.10, maker-scaffold1372-snap-gene-0.34, snap_masked-scaffold942-abinit-gene-2.16, maker-scaffold304-augustus-gene-3.31, maker-scaffold10974-snap-gene-0.27, maker-scaffold853-augustus-gene-0.6, maker-scaffold8753-snap-gene-0.36, maker-scaffold665-augustus-gene-0.33, maker-scaffold2794-snap-gene-0.34, maker-scaffold7856-snap-gene-0.35, maker-scaffold5743-augustus-gene-0.10, maker-scaffold1514-augustus-gene-0.33, maker-scaffold21638-snap-gene-0.5, maker-scaffold3807-augustus-gene-1.45, maker-scaffold3727-snap-gene-1.34, maker-scaffold590-augustus-gene-0.37, maker-scaffold699-augustus-gene-0.20, augustus_masked-scaffold993-abinit-gene-0.5, maker-scaffold7803-snap-gene-0.11, maker-scaffold4468-augustus-gene-1.31, maker-scaffold2383-snap-gene-2.21, maker-scaffold9522-snap-gene-0.10,
snap_masked-scaffold389-abinit-gene-2.25, augustus_masked-scaffold354-abinit-gene-0.2, maker-scaffold2746-snap-gene-0.34, maker-scaffold6823-snap-gene-0.37, maker-scaffold16311-augustus-gene-0.4, snap_masked-scaffold9684-abinit-gene-0.6, maker-scaffold1293-augustus-gene-0.41, maker-scaffold1372-augustus-gene-2.6, maker-scaffold6048-snap-gene-0.35, maker-scaffold7192-augustus-gene-0.40, maker-scaffold5125-snap-gene-0.25, maker-scaffold7126-augustus-gene-0.41, maker-scaffold2807-snap-gene-0.43, maker-scaffold10582-snap-gene-0.34, maker-scaffold1433-snap-gene-3.34, augustus_masked-scaffold1494-abinit-gene-0.5, maker-scaffold10598-augustus-gene-0.35, maker-scaffold29-snap-gene-0.38, maker-scaffold4725-snap-gene-1.49, maker-scaffold2868-snap-gene-1.54, maker-scaffold2395-augustus-gene-0.22, augustus_masked-scaffold9638-abinit-gene-0.2, maker-scaffold4482-augustus-gene-0.18, maker-scaffold1301-snap-gene-0.43, maker-scaffold2395-snap-gene-0.32,
maker-scaffold4982-snap-gene-0.55, maker-scaffold10444-snap-gene-0.23, maker-scaffold16157-augustus-gene-0.9, maker-scaffold9355-augustus-gene-0.20, maker-scaffold4083-snap-gene-0.25, maker-scaffold3771-augustus-gene-0.41, maker-scaffold430-augustus-gene-0.40, maker-scaffold1314-snap-gene-2.47, maker-scaffold1976-augustus-gene-1.32, maker-scaffold3050-augustus-gene-0.28, snap_masked-scaffold2828-abinit-gene-0.27, augustus_masked-scaffold1127-abinit-gene-0.4, augustus_masked-scaffold1477-abinit-gene-0.1, maker-scaffold5306-augustus-gene-1.34, maker-scaffold3255-snap-gene-0.48, maker-scaffold1420-augustus-gene-0.27, snap_masked-scaffold16012-abinit-gene-0.38, snap_masked-scaffold3936-abinit-gene-0.17, maker-scaffold1316-snap-gene-0.46, snap_masked-scaffold1145-abinit-gene-0.12, maker-scaffold3009-augustus-gene-0.28, maker-scaffold12362-snap-gene-0.15, augustus_masked-scaffold8-abinit-gene-0.3, maker-scaffold2694-snap-gene-0.38, snap_masked-scaffold663-abinit-gene-0.10,
maker-scaffold6947-augustus-gene-0.38, maker-scaffold16291-augustus-gene-0.2, maker-scaffold1281-snap-gene-0.39, maker-scaffold1930-snap-gene-0.18, snap_masked-scaffold3851-abinit-gene-2.16, snap_masked-scaffold616-abinit-gene-0.23, maker-scaffold10010-augustus-gene-0.14, maker-scaffold655-snap-gene-0.32, maker-scaffold87-augustus-gene-1.15, maker-scaffold7069-augustus-gene-1.40, maker-scaffold1172-snap-gene-0.35, maker-scaffold1027-augustus-gene-0.25, maker-scaffold2300-snap-gene-0.56, maker-scaffold3662-snap-gene-0.18, maker-scaffold128-snap-gene-0.43, maker-scaffold17777-augustus-gene-0.3, maker-scaffold21433-augustus-gene-0.7, maker-scaffold991-augustus-gene-1.23, maker-scaffold9539-augustus-gene-0.42, maker-scaffold2885-augustus-gene-0.20, snap_masked-scaffold8564-abinit-gene-0.34, maker-scaffold6798-snap-gene-0.10, snap_masked-scaffold8941-abinit-gene-0.6, maker-scaffold370-augustus-gene-2.36, maker-scaffold214-augustus-gene-0.31,
snap_masked-scaffold2074-abinit-gene-2.26, snap_masked-scaffold181-abinit-gene-1.29, maker-scaffold9955-augustus-gene-0.23, maker-C8330533-augustus-gene-0.2, snap_masked-scaffold906-abinit-gene-1.12, maker-scaffold932-augustus-gene-0.31, maker-scaffold6217-augustus-gene-0.19, maker-scaffold4591-augustus-gene-0.41, augustus_masked-scaffold495-abinit-gene-0.1, maker-scaffold904-augustus-gene-0.33, maker-scaffold3836-snap-gene-0.6, maker-scaffold805-snap-gene-0.54, maker-scaffold3790-augustus-gene-0.29, maker-scaffold9362-augustus-gene-0.6, maker-scaffold6052-snap-gene-0.44, maker-scaffold55-snap-gene-0.22, maker-scaffold5971-snap-gene-0.19, maker-scaffold4431-snap-gene-1.44, maker-scaffold4849-snap-gene-0.39, maker-scaffold1387-augustus-gene-0.32, maker-scaffold2487-augustus-gene-0.7, maker-scaffold847-snap-gene-0.32, maker-scaffold2659-augustus-gene-0.29, maker-scaffold5075-augustus-gene-0.33, maker-scaffold53-augustus-gene-0.28,
maker-scaffold174-augustus-gene-0.27, maker-scaffold1007-augustus-gene-0.43, maker-scaffold4392-snap-gene-1.20, maker-scaffold344-snap-gene-1.42, maker-scaffold9546-snap-gene-0.7, augustus_masked-scaffold556-abinit-gene-0.8, snap_masked-scaffold1477-abinit-gene-0.8, maker-scaffold4778-augustus-gene-0.15, maker-scaffold2194-snap-gene-0.23, snap_masked-scaffold2780-abinit-gene-0.28, snap_masked-scaffold640-abinit-gene-1.18, maker-scaffold8837-snap-gene-0.50, maker-scaffold5344-snap-gene-0.14, maker-scaffold1753-augustus-gene-1.21, maker-scaffold1931-snap-gene-0.42, snap_masked-scaffold2897-abinit-gene-0.18, augustus_masked-scaffold819-abinit-gene-0.0, maker-scaffold14542-augustus-gene-0.2, maker-scaffold5502-snap-gene-0.25, maker-scaffold13740-snap-gene-0.18, maker-scaffold4360-snap-gene-0.20, augustus_masked-scaffold411-abinit-gene-0.4, maker-scaffold2485-snap-gene-1.16, maker-scaffold3685-augustus-gene-1.44, maker-scaffold3727-snap-gene-2.17,
maker-scaffold2694-augustus-gene-2.26, augustus_masked-scaffold51-abinit-gene-3.1, augustus_masked-scaffold6096-abinit-gene-0.0, maker-scaffold1504-snap-gene-0.37, maker-scaffold4608-augustus-gene-0.34, maker-scaffold2443-snap-gene-1.38, maker-scaffold8886-snap-gene-0.25, maker-scaffold5125-augustus-gene-0.24, maker-scaffold16948-augustus-gene-0.6, maker-scaffold3480-augustus-gene-0.28, maker-scaffold2557-snap-gene-0.28, snap_masked-scaffold8951-abinit-gene-0.22, snap_masked-scaffold6270-abinit-gene-0.20, maker-scaffold643-snap-gene-1.47, maker-scaffold1197-augustus-gene-4.18, maker-scaffold7039-snap-gene-0.36, maker-scaffold6741-augustus-gene-0.24, maker-scaffold105-augustus-gene-3.50, maker-scaffold6642-augustus-gene-0.32, maker-scaffold5041-snap-gene-1.46, maker-scaffold21530-snap-gene-0.6, maker-scaffold2654-snap-gene-1.42, maker-scaffold2056-snap-gene-0.37, augustus_masked-scaffold12229-abinit-gene-0.0, maker-scaffold1582-augustus-gene-0.16,
snap_masked-scaffold225-abinit-gene-0.31, snap_masked-scaffold6231-abinit-gene-0.20, snap_masked-scaffold1231-abinit-gene-0.13, maker-scaffold180-augustus-gene-0.29, maker-scaffold3701-augustus-gene-0.37, maker-scaffold12256-augustus-gene-0.6, maker-scaffold6027-augustus-gene-0.16, maker-scaffold1719-snap-gene-0.24, maker-scaffold6412-snap-gene-0.25, maker-scaffold4734-snap-gene-0.23, snap_masked-scaffold5339-abinit-gene-0.24, snap_masked-scaffold4231-abinit-gene-0.16, maker-scaffold2301-snap-gene-2.48, maker-scaffold8431-snap-gene-0.20, maker-scaffold22187-augustus-gene-0.5, augustus_masked-scaffold875-abinit-gene-0.3, maker-scaffold11949-augustus-gene-0.6, maker-scaffold593-snap-gene-0.23, augustus_masked-scaffold16025-abinit-gene-0.7, maker-scaffold1782-snap-gene-0.33, maker-scaffold2910-augustus-gene-0.30, maker-scaffold1305-augustus-gene-1.18, maker-scaffold779-snap-gene-0.32, maker-scaffold7836-augustus-gene-0.14, maker-scaffold6492-snap-gene-0.55,
maker-scaffold2566-augustus-gene-0.36, snap_masked-scaffold1291-abinit-gene-0.13, maker-scaffold3064-snap-gene-0.24, maker-scaffold10617-snap-gene-0.37, maker-scaffold17692-snap-gene-0.16, augustus_masked-scaffold664-abinit-gene-3.2, maker-scaffold2735-snap-gene-0.33, maker-scaffold589-augustus-gene-1.16, maker-scaffold6916-augustus-gene-0.22, maker-scaffold1272-augustus-gene-1.37, augustus_masked-scaffold5749-abinit-gene-0.3, maker-scaffold5146-snap-gene-0.14, maker-scaffold5780-augustus-gene-1.68, maker-scaffold1455-snap-gene-0.28, maker-scaffold812-snap-gene-2.39, maker-scaffold13964-snap-gene-0.19, maker-scaffold4070-snap-gene-0.29, maker-scaffold2964-snap-gene-0.32, maker-scaffold4766-augustus-gene-0.39, augustus_masked-scaffold4910-abinit-gene-0.8, maker-scaffold3322-snap-gene-0.42, maker-scaffold1152-snap-gene-0.35, maker-scaffold119-augustus-gene-2.35, augustus_masked-scaffold171-abinit-gene-1.5, maker-scaffold4538-snap-gene-0.15,
maker-scaffold3668-augustus-gene-0.23, maker-scaffold2912-snap-gene-0.32, maker-scaffold7538-snap-gene-0.28, maker-scaffold4461-snap-gene-0.13, maker-scaffold2028-snap-gene-0.30, maker-scaffold1147-augustus-gene-0.22, maker-scaffold1082-snap-gene-0.40, maker-scaffold526-snap-gene-2.30, augustus_masked-scaffold770-abinit-gene-0.0, maker-scaffold11367-snap-gene-0.51, maker-scaffold118-augustus-gene-2.34, maker-scaffold5399-augustus-gene-0.28, maker-scaffold879-augustus-gene-1.38, maker-scaffold4194-snap-gene-4.11, maker-scaffold1093-snap-gene-0.50, maker-scaffold7765-augustus-gene-0.37, augustus_masked-scaffold3714-abinit-gene-0.7, maker-scaffold2107-augustus-gene-1.13, maker-scaffold7921-augustus-gene-1.46, maker-scaffold6078-augustus-gene-0.17, maker-scaffold4603-snap-gene-0.37, maker-scaffold51-snap-gene-1.62, snap_masked-scaffold3794-abinit-gene-0.29, augustus_masked-scaffold12-abinit-gene-0.7, maker-scaffold11922-snap-gene-0.33,
augustus_masked-scaffold8545-abinit-gene-0.5, maker-scaffold7673-augustus-gene-0.11, maker-scaffold13169-augustus-gene-0.9, snap_masked-scaffold8225-abinit-gene-0.32, maker-scaffold6359-snap-gene-0.24, augustus_masked-scaffold105-abinit-gene-6.8, augustus_masked-scaffold13427-abinit-gene-0.0, augustus_masked-scaffold9623-abinit-gene-0.4, augustus_masked-scaffold4733-abinit-gene-0.8, maker-scaffold9678-snap-gene-0.18, maker-scaffold1271-snap-gene-1.16, maker-scaffold10604-snap-gene-0.29, maker-scaffold1599-snap-gene-0.28, snap_masked-scaffold2961-abinit-gene-0.24, maker-scaffold3562-augustus-gene-0.23, maker-scaffold732-augustus-gene-0.22, maker-scaffold4278-snap-gene-1.52, maker-scaffold3266-augustus-gene-0.33, maker-scaffold2345-snap-gene-1.32, maker-scaffold7346-augustus-gene-0.17, augustus_masked-scaffold252-abinit-gene-0.4, maker-scaffold11940-augustus-gene-0.15, maker-scaffold3522-snap-gene-0.26, snap_masked-scaffold2229-abinit-gene-0.22, maker-scaffold773-snap-gene-0.32,
maker-scaffold624-augustus-gene-1.32, maker-scaffold9237-snap-gene-0.38, snap_masked-scaffold616-abinit-gene-0.28, maker-scaffold2936-augustus-gene-2.27, maker-scaffold9992-snap-gene-0.43, maker-scaffold3360-snap-gene-0.24, snap_masked-scaffold11158-abinit-gene-0.14, maker-scaffold6472-snap-gene-0.37, maker-scaffold5368-snap-gene-0.32, maker-scaffold8934-snap-gene-1.39, maker-scaffold357-snap-gene-0.47, maker-scaffold12918-augustus-gene-0.5, snap_masked-scaffold12369-abinit-gene-0.21, maker-scaffold7097-augustus-gene-0.11, maker-scaffold3287-augustus-gene-0.36, maker-scaffold2975-snap-gene-3.44, snap_masked-scaffold9539-abinit-gene-0.22, maker-scaffold4663-augustus-gene-0.25, snap_masked-scaffold11497-abinit-gene-0.8, snap_masked-scaffold2788-abinit-gene-1.22, maker-scaffold5140-augustus-gene-0.26, maker-scaffold643-snap-gene-1.54, maker-scaffold64-augustus-gene-0.17, maker-scaffold4911-augustus-gene-0.30, maker-scaffold1327-augustus-gene-5.39,
maker-scaffold1154-snap-gene-0.31, maker-scaffold286-augustus-gene-0.34, maker-scaffold7152-snap-gene-0.15, maker-scaffold6229-augustus-gene-1.28, snap_masked-scaffold5153-abinit-gene-0.31, snap_masked-scaffold2522-abinit-gene-1.15, maker-scaffold8798-snap-gene-0.21, augustus_masked-scaffold7773-abinit-gene-0.5, maker-scaffold4515-augustus-gene-1.27, maker-scaffold4924-snap-gene-0.38, augustus_masked-scaffold3371-abinit-gene-0.0, maker-scaffold48-augustus-gene-3.43, augustus_masked-scaffold5539-abinit-gene-0.0, maker-scaffold1293-augustus-gene-0.38, maker-scaffold2950-snap-gene-2.8, maker-scaffold3780-augustus-gene-1.31, maker-scaffold2396-augustus-gene-0.27, maker-scaffold4546-snap-gene-0.43, maker-scaffold10161-augustus-gene-0.32, maker-scaffold11304-snap-gene-0.9, snap_masked-scaffold4725-abinit-gene-0.19, maker-scaffold4117-augustus-gene-0.41, maker-scaffold5345-snap-gene-0.43, maker-scaffold10663-augustus-gene-0.26, maker-scaffold1994-snap-gene-0.37,
maker-scaffold7493-augustus-gene-0.11, maker-scaffold2085-augustus-gene-0.18, snap_masked-scaffold5473-abinit-gene-1.3, maker-scaffold3909-snap-gene-0.38, maker-scaffold5601-augustus-gene-0.34, maker-scaffold8457-augustus-gene-0.26, maker-scaffold4874-augustus-gene-0.31, maker-scaffold6568-snap-gene-0.21, maker-scaffold2371-augustus-gene-0.36, maker-scaffold5315-augustus-gene-0.29, maker-scaffold2840-augustus-gene-0.29, maker-scaffold7671-augustus-gene-0.3, maker-scaffold4301-augustus-gene-0.39, snap_masked-scaffold12549-abinit-gene-0.1, maker-scaffold7881-snap-gene-0.15, snap_masked-scaffold9387-abinit-gene-0.19, maker-scaffold9444-snap-gene-0.29, maker-scaffold12409-snap-gene-0.24, snap_masked-scaffold520-abinit-gene-2.15, snap_masked-scaffold12170-abinit-gene-0.11, snap_masked-scaffold605-abinit-gene-0.22, maker-scaffold296-augustus-gene-2.24, maker-scaffold510-snap-gene-0.20, snap_masked-scaffold1794-abinit-gene-0.14, maker-scaffold2674-snap-gene-0.13,
maker-scaffold2728-augustus-gene-0.16, maker-scaffold183-snap-gene-0.41, maker-scaffold2500-augustus-gene-0.29, maker-scaffold6647-augustus-gene-0.51, snap_masked-scaffold6363-abinit-gene-1.21, maker-scaffold4661-snap-gene-1.17, maker-scaffold20-snap-gene-2.33, augustus_masked-scaffold241-abinit-gene-0.6, maker-scaffold3633-augustus-gene-0.11, maker-scaffold396-snap-gene-0.39, maker-scaffold1098-snap-gene-3.36, maker-scaffold6435-snap-gene-0.55, maker-scaffold9180-snap-gene-0.14, maker-scaffold2490-snap-gene-0.36, maker-scaffold6077-augustus-gene-0.25, maker-scaffold8270-snap-gene-0.46, augustus_masked-scaffold8814-abinit-gene-0.5, maker-scaffold3612-augustus-gene-0.16, maker-scaffold9640-augustus-gene-0.27, augustus_masked-scaffold4452-abinit-gene-0.1, maker-scaffold9860-snap-gene-0.34, maker-scaffold15813-augustus-gene-0.14, maker-scaffold8825-snap-gene-0.45, maker-scaffold3250-augustus-gene-1.23, snap_masked-scaffold2236-abinit-gene-1.39,
maker-scaffold942-snap-gene-0.32, maker-scaffold2703-augustus-gene-1.46, maker-scaffold10022-augustus-gene-0.17, maker-scaffold1646-snap-gene-0.33, maker-scaffold802-snap-gene-0.29, snap_masked-scaffold3511-abinit-gene-0.12, snap_masked-scaffold2616-abinit-gene-1.9, maker-scaffold1573-snap-gene-1.29, maker-scaffold2042-snap-gene-2.46, augustus_masked-scaffold51-abinit-gene-1.15, snap_masked-scaffold7689-abinit-gene-0.38, snap_masked-scaffold9387-abinit-gene-0.10, maker-scaffold1464-augustus-gene-0.50, maker-scaffold867-augustus-gene-1.29, augustus_masked-scaffold5436-abinit-gene-0.8, maker-scaffold82-snap-gene-0.31, maker-scaffold937-snap-gene-0.56, maker-scaffold367-augustus-gene-0.34, maker-scaffold9504-augustus-gene-0.36, maker-scaffold4605-augustus-gene-0.30, maker-scaffold2903-snap-gene-0.32, maker-scaffold10167-augustus-gene-0.7, maker-scaffold4337-snap-gene-0.43, augustus_masked-scaffold4190-abinit-gene-0.4, maker-scaffold11576-augustus-gene-0.5,
snap_masked-scaffold12446-abinit-gene-0.9, maker-scaffold4103-snap-gene-0.27, maker-scaffold1940-augustus-gene-1.17, maker-scaffold3078-snap-gene-0.22, maker-scaffold4647-snap-gene-1.51, maker-scaffold16564-augustus-gene-0.15, maker-scaffold2243-augustus-gene-0.21, maker-scaffold174-augustus-gene-0.26, maker-scaffold1113-snap-gene-0.34, maker-scaffold269-augustus-gene-0.41, augustus_masked-scaffold2449-abinit-gene-0.0, augustus_masked-scaffold1580-abinit-gene-2.3, augustus_masked-scaffold3223-abinit-gene-1.5, maker-scaffold635-snap-gene-0.42, maker-scaffold651-augustus-gene-0.37, maker-scaffold706-snap-gene-0.13, maker-scaffold2617-augustus-gene-0.51, maker-scaffold19144-augustus-gene-0.6, maker-scaffold8123-augustus-gene-0.39, maker-scaffold1028-augustus-gene-2.29, maker-scaffold1508-snap-gene-0.28, maker-scaffold306-augustus-gene-1.44, maker-scaffold1476-augustus-gene-0.38, augustus_masked-scaffold19327-abinit-gene-0.0, maker-scaffold11387-snap-gene-0.24,
maker-scaffold3545-augustus-gene-0.7, maker-scaffold2822-snap-gene-0.35, maker-scaffold5709-snap-gene-0.41, maker-scaffold5499-snap-gene-0.31, augustus_masked-scaffold2649-abinit-gene-0.4, maker-scaffold3203-augustus-gene-0.29, maker-scaffold738-snap-gene-1.51, maker-scaffold2116-augustus-gene-1.21, maker-scaffold6072-snap-gene-1.52, maker-scaffold1489-augustus-gene-0.32, maker-scaffold108-snap-gene-0.24, maker-scaffold815-snap-gene-1.50, maker-scaffold6284-augustus-gene-0.34, maker-scaffold3019-snap-gene-0.13, maker-scaffold3338-augustus-gene-0.25, maker-scaffold4363-snap-gene-0.17, maker-scaffold11832-snap-gene-0.24, maker-scaffold630-snap-gene-3.44, snap_masked-scaffold843-abinit-gene-0.11, maker-scaffold5482-augustus-gene-0.35, augustus_masked-scaffold2904-abinit-gene-0.9, maker-scaffold369-snap-gene-0.12, maker-scaffold7403-augustus-gene-0.7, augustus_masked-scaffold5567-abinit-gene-1.10, maker-scaffold2243-augustus-gene-0.22,
maker-scaffold20614-snap-gene-0.11, maker-scaffold2035-snap-gene-0.23, maker-scaffold12020-augustus-gene-0.5, maker-scaffold4044-augustus-gene-0.44, maker-scaffold4029-snap-gene-0.14, augustus_masked-scaffold9161-abinit-gene-0.0, maker-scaffold138-snap-gene-0.54, maker-scaffold111-snap-gene-0.32, maker-scaffold3335-augustus-gene-0.19, augustus_masked-scaffold1732-abinit-gene-0.13, maker-scaffold4709-snap-gene-1.30, maker-scaffold2267-augustus-gene-0.25, augustus_masked-scaffold11118-abinit-gene-0.1, maker-scaffold5751-augustus-gene-0.42, maker-scaffold6292-snap-gene-0.30, maker-scaffold1300-augustus-gene-1.53, maker-scaffold5002-augustus-gene-0.42, maker-scaffold3868-snap-gene-0.36, maker-scaffold1342-snap-gene-0.25, maker-scaffold11388-snap-gene-0.31, snap_masked-scaffold1630-abinit-gene-1.11, maker-scaffold823-augustus-gene-0.8, maker-scaffold3427-augustus-gene-0.18, maker-scaffold2852-snap-gene-0.25, maker-scaffold4607-augustus-gene-0.7,
maker-scaffold711-augustus-gene-0.33, augustus_masked-scaffold269-abinit-gene-0.14, maker-scaffold8050-snap-gene-0.44, maker-scaffold4404-augustus-gene-0.24, maker-scaffold2782-augustus-gene-0.48, maker-scaffold1004-snap-gene-0.43, maker-scaffold2079-snap-gene-1.36, maker-scaffold5995-snap-gene-1.43, maker-scaffold3682-snap-gene-0.33, maker-scaffold4314-snap-gene-2.38, maker-scaffold1093-snap-gene-0.49, maker-scaffold582-augustus-gene-0.29, maker-scaffold6484-augustus-gene-0.4, maker-scaffold6283-augustus-gene-1.35, maker-scaffold1281-augustus-gene-1.41, maker-scaffold2421-snap-gene-1.21, maker-scaffold10638-augustus-gene-0.46, maker-scaffold2991-snap-gene-0.35, maker-scaffold730-augustus-gene-0.10, maker-scaffold973-snap-gene-0.33, maker-scaffold876-augustus-gene-0.24, maker-scaffold4515-snap-gene-2.33, maker-scaffold988-augustus-gene-0.38, augustus_masked-scaffold2706-abinit-gene-0.11, maker-scaffold3368-snap-gene-2.18,
maker-scaffold1595-augustus-gene-1.19, maker-scaffold3889-augustus-gene-0.28, maker-scaffold3711-augustus-gene-0.26, maker-scaffold3958-augustus-gene-1.32, maker-scaffold2212-augustus-gene-0.43, maker-scaffold409-snap-gene-2.59, snap_masked-scaffold9738-abinit-gene-0.16, maker-scaffold7054-snap-gene-0.7, maker-scaffold140-augustus-gene-0.35, maker-scaffold6830-snap-gene-0.24, maker-scaffold3695-snap-gene-0.27, maker-scaffold10996-snap-gene-0.42, maker-scaffold3672-augustus-gene-0.30, maker-scaffold15847-snap-gene-0.31, maker-scaffold1422-snap-gene-1.36, maker-scaffold9069-augustus-gene-0.22, maker-scaffold3990-snap-gene-0.29, maker-scaffold2097-augustus-gene-0.20, maker-scaffold1084-snap-gene-0.32, maker-scaffold1454-augustus-gene-0.14, maker-scaffold553-snap-gene-0.26, augustus_masked-scaffold5018-abinit-gene-1.0, maker-scaffold3162-augustus-gene-0.35, maker-scaffold3907-augustus-gene-0.28, maker-scaffold6031-snap-gene-0.68
